Organism: Mucilaginibacter arboris. Proteins placed by automatic annotation (unreviewed entries).

Member: N-acetylmuramic acid 6-phosphate etherase (EC 4.2.1.126). Genes: murQ (GO621_16290, A0A7K1T0J1)
  N-acetyl-D-muramate 6-phosphate + H2O = N-acetyl-D-glucosamine 6-phosphate + (R)-lactate [RHEA:26410]

Pathway: N-acetylmuramate degradation (amino-sugar metabolism) in Mucilaginibacter arboris.
